Myo-inositol biosynthesis in Acromyrmex heyeri

Class: Polyol metabolism. Proteins placed by automatic annotation (unreviewed entries).

Sub-pathway: myo-inositol from D-glucose 6-phosphate
Step 1 of 2: inositol-3-phosphate synthase (EC 5.5.1.4). Genes: Isyna1a (G6Z77_0011546, A0A836K3V1)
  D-glucose 6-phosphate = 1D-myo-inositol 3-phosphate [RHEA:10716]
Step 2 of 2: inositol-phosphate phosphatase (EC 3.1.3.25). Genes: Impa2 (G6Z77_0001108, A0A836JNS5), Impa1 (G6Z77_0002571, A0A836JQB7)
  a myo-inositol phosphate + H2O = myo-inositol + phosphate [RHEA:24056]
